Lipoprotein biosynthesis (signal peptide cleavage) in Thioalkalivibrio paradoxus ARh 1

Class: Protein modification. Proteins placed by automatic annotation (unreviewed entries).

Other members. Genes: lspA (THITH_00960, W0DIJ2)
